# Virion - Adenovirus - Cervus canadensis (wapiti)
KEGG pathway ccad03267
Organism: Cervus canadensis (wapiti) (Eukaryotes > Animals > Mammals > Artiodactyla)
The steps and any description are KEGG's general ones. This genome's genes are matched to them by orthology.
Class: Genetic Information Processing > Information processing in viruses

Genes
- CD46 (122451854): membrane cofactor protein isoform X1 [K04007]
- 122452312: LOW QUALITY PROTEIN: membrane cofactor protein-like [K04007]
- 122452313: uncharacterized protein LOC122452313 [K04007]
- 122452376: membrane cofactor protein-like isoform X1 [K04007]
- 122452377: membrane cofactor protein-like [K04007]
- CD80 (122445580): T-lymphocyte activation antigen CD80 [K05412]
- CD86 (122444624): T-lymphocyte activation antigen CD86 isoform X1 [K05413]
- CXADR (122428711): coxsackievirus and adenovirus receptor [K06788]
